Pathway: Arginine and proline metabolism - Qipengyuania psychrotolerans
KEGG pathway qps00330
Organism: Qipengyuania psychrotolerans (Prokaryotes > Bacteria > Alphaproteobacteria > Qipengyuania)
Derived from the reference map by orthology, which does not show that the pathway is active here.
Class: Metabolism > Amino acid metabolism

Proline biosynthesis, glutamate => proline (module M00015, complete in this genome)
Step 1: L-Glutamate => L-Glutamyl 5-phosphate. ATP + L-Glutamate <=> ADP + L-Glutamyl 5-phosphate (R00239, EC 2.7.2.11). Catalysed by glutamate 5-kinase: proB (K3166_02800), proB (K3166_05300).
Step 2: L-Glutamyl 5-phosphate => L-Glutamate 5-semialdehyde. L-Glutamate 5-semialdehyde + Orthophosphate + NADP+ <=> L-Glutamyl 5-phosphate + NADPH + H+ (R03313, EC 1.2.1.41). Catalysed by glutamate-5-semialdehyde dehydrogenase: K3166_05290.
Step 3: L-Glutamate 5-semialdehyde <=> (S)-1-Pyrroline-5-carboxylate. L-Glutamate 5-semialdehyde <=> (S)-1-Pyrroline-5-carboxylate + H2O (R03314). Non-enzymatic.
Step 4: (S)-1-Pyrroline-5-carboxylate <=> L-Proline. L-Proline + NADP+ <=> (S)-1-Pyrroline-5-carboxylate + NADPH + H+ (R01251, EC 1.5.1.2). Catalysed by pyrroline-5-carboxylate reductase: K3166_05295.

Proline degradation, proline => glutamate (module M00970, complete in this genome)
Step 1: L-Proline => (S)-1-Pyrroline-5-carboxylate. L-Proline + Quinone <=> (S)-1-Pyrroline-5-carboxylate + Hydroquinone (R01253, EC 1.5.5.2). Catalysed by proline dehydrogenase: K3166_10120; RHH-type transcriptional regulator, proline utilization regulon repressor / proline dehydrogenase / delta 1-pyrroline-5-carboxylate dehydrogenase: putA (K3166_11775).
Step 2: (S)-1-Pyrroline-5-carboxylate <=> L-Glutamate 5-semialdehyde. L-Glutamate 5-semialdehyde <=> (S)-1-Pyrroline-5-carboxylate + H2O (R03314). Non-enzymatic.
Step 3: L-Glutamate 5-semialdehyde => L-Glutamate. L-Glutamate 5-semialdehyde + NADP+ + H2O <=> L-Glutamate + NADPH + H+ (R13148, EC 1.2.1.88). Catalysed by RHH-type transcriptional regulator, proline utilization regulon repressor / proline dehydrogenase / delta 1-pyrroline-5-carboxylate dehydrogenase: putA.

Arginine succinyltransferase pathway, arginine => glutamate (module M00879, partly present)
Step 1: L-Arginine => N2-Succinyl-L-arginine. Succinyl-CoA + L-Arginine <=> CoA + N2-Succinyl-L-arginine (R00832, EC 2.3.1.109). Catalysed by arginine N-succinyltransferase: K3166_08615.
Step 2: N2-Succinyl-L-arginine => N2-Succinyl-L-ornithine. N2-Succinyl-L-arginine + 2 H2O <=> N2-Succinyl-L-ornithine + CO2 + 2 Ammonia (R04189, EC 3.5.3.23). Catalysed by succinylarginine dihydrolase: K3166_08620.
Step 3: N2-Succinyl-L-ornithine => N-Succinyl-L-glutamate 5-semialdehyde. Reaction R04217. No gene is listed for this step.
Step 4: N-Succinyl-L-glutamate 5-semialdehyde => N-Succinyl-L-glutamate. N-Succinyl-L-glutamate 5-semialdehyde + NAD+ + H2O <=> N-Succinyl-L-glutamate + NADH + H+ (R05049, EC 1.2.1.71). Catalysed by succinylglutamic semialdehyde dehydrogenase: astD (K3166_03810).
Step 5: N-Succinyl-L-glutamate => L-Glutamate. Reaction R00411. No gene is listed for this step.

Further reactions
- N4-Acetylaminobutanal => 4-Acetamidobutanoate. N4-Acetylaminobutanal + NAD+ + H2O <=> 4-Acetamidobutanoate + NADH + H+ (R05050, EC 1.2.1.3). Catalysed by aldehyde dehydrogenase (NAD+): K3166_10905.
- (S)-1-Pyrroline-5-carboxylate <=> L-Proline. L-Proline + NAD+ <=> (S)-1-Pyrroline-5-carboxylate + NADH + H+ (R01248, EC 1.5.1.2). Catalysed by pyrroline-5-carboxylate reductase: K3166_05295.
- L-Ornithine => Putrescine. L-Ornithine <=> Putrescine + CO2 (R00670, EC 4.1.1.17). Catalysed by ornithine decarboxylase: K3166_04200.
- 4-Guanidinobutanamide => 4-Guanidinobutanoate. 4-Guanidinobutanamide + H2O <=> 4-Guanidinobutanoate + Ammonia (R03180, EC 3.5.1.4). Catalysed by amidase: K3166_02405, K3166_07270.
- Agmatine => N-Carbamoylputrescine. Agmatine + H2O <=> N-Carbamoylputrescine + Ammonia (R01416, EC 3.5.3.12). Catalysed by agmatine deiminase: K3166_12200.
- N-Carbamoylputrescine => Putrescine. N-Carbamoylputrescine + H2O <=> Putrescine + CO2 + Ammonia (R01152, EC 3.5.1.53). Catalysed by N-carbamoylputrescine amidase: aguB (K3166_10500).
- 4-Aminobutyraldehyde => 4-Aminobutanoate. 4-Aminobutyraldehyde + NADP+ + H2O <=> 4-Aminobutanoate + NADPH + H+ (R01986, EC 1.2.1.3). Catalysed by aldehyde dehydrogenase (NAD+): K3166_10905.
- 4-Aminobutyraldehyde => 4-Aminobutanoate. 4-Aminobutyraldehyde + NAD+ + H2O <=> 4-Aminobutanoate + NADH + H+ (R02549, EC 1.2.1.3). Catalysed by aldehyde dehydrogenase (NAD+): K3166_10905.
- Agmatine => N1-[(S)-3-amino-3-carboxypropyl]agmatine. N1-[(S)-3-amino-3-carboxypropyl]agmatine + NADP+ + H2O <=> Agmatine + L-Aspartate 4-semialdehyde + NADPH + H+ (R13291, EC 1.5.1.55). Catalysed by carboxyaminopropylagmatine dehydrogenase: K3166_04160.
- N1-[(S)-3-amino-3-carboxypropyl]agmatine => N1-(3-Aminopropyl)agmatine. N1-[(S)-3-amino-3-carboxypropyl]agmatine <=> N1-(3-Aminopropyl)agmatine + CO2 (R13284, EC 4.1.1.127). Catalysed by carboxyaminopropylagmatine decarboxylase: K3166_04180.
- L-Glutamate 5-semialdehyde => L-Glutamate. L-Glutamate 5-semialdehyde + NAD+ + H2O <=> L-Glutamate + NADH + H+ (R00245, EC 1.2.1.88). Catalysed by RHH-type transcriptional regulator, proline utilization regulon repressor / proline dehydrogenase / delta 1-pyrroline-5-carboxylate dehydrogenase: putA.
- (S)-1-Pyrroline-5-carboxylate => L-Glutamate. (S)-1-Pyrroline-5-carboxylate + NAD+ + 2 H2O <=> L-Glutamate + NADH + H+ (R00707, EC 1.2.1.88). Catalysed by RHH-type transcriptional regulator, proline utilization regulon repressor / proline dehydrogenase / delta 1-pyrroline-5-carboxylate dehydrogenase: putA.
- L-Proline => Hydroxyproline. L-Proline + 2-Oxoglutarate + Oxygen <=> Hydroxyproline + Succinate + CO2 (R01252, EC 1.14.11.2). Catalysed by prolyl 4-hydroxylase: K3166_08000, K3166_08355.
- L-1-Pyrroline-3-hydroxy-5-carboxylate => Hydroxyproline. Hydroxyproline + NAD+ <=> L-1-Pyrroline-3-hydroxy-5-carboxylate + NADH + H+ (R03291, EC 1.5.1.2). Catalysed by pyrroline-5-carboxylate reductase: K3166_05295.
- L-1-Pyrroline-3-hydroxy-5-carboxylate => Hydroxyproline. Hydroxyproline + NADP+ <=> L-1-Pyrroline-3-hydroxy-5-carboxylate + NADPH + H+ (R03293, EC 1.5.1.2). Catalysed by pyrroline-5-carboxylate reductase: K3166_05295.
- L-4-Hydroxyglutamate semialdehyde => L-erythro-4-Hydroxyglutamate. L-erythro-4-Hydroxyglutamate + NADH + H+ <=> L-4-Hydroxyglutamate semialdehyde + NAD+ + H2O (R05051, EC 1.2.1.88). Catalysed by RHH-type transcriptional regulator, proline utilization regulon repressor / proline dehydrogenase / delta 1-pyrroline-5-carboxylate dehydrogenase: putA.
- L-1-Pyrroline-3-hydroxy-5-carboxylate => L-erythro-4-Hydroxyglutamate. L-1-Pyrroline-3-hydroxy-5-carboxylate + NAD+ + 2 H2O <=> L-erythro-4-Hydroxyglutamate + NADH + H+ (R04444, EC 1.2.1.88). Catalysed by RHH-type transcriptional regulator, proline utilization regulon repressor / proline dehydrogenase / delta 1-pyrroline-5-carboxylate dehydrogenase: putA.
- L-1-Pyrroline-3-hydroxy-5-carboxylate => L-erythro-4-Hydroxyglutamate. L-1-Pyrroline-3-hydroxy-5-carboxylate + NADP+ + 2 H2O <=> L-erythro-4-Hydroxyglutamate + NADPH + H+ (R04445, EC 1.2.1.88). Catalysed by RHH-type transcriptional regulator, proline utilization regulon repressor / proline dehydrogenase / delta 1-pyrroline-5-carboxylate dehydrogenase: putA.
- Peptide => L-Proline. Peptide + H2O <=> L-Proline + Peptide (R00135, EC 3.4.11.5). Catalysed by proline iminopeptidase: pip (K3166_05955).

Modules complete in this genome
- Proline biosynthesis, glutamate => proline (M00015)
- Proline degradation, proline => glutamate (M00970)
